C21-steroid hormone metabolism in Tricholaema leucomelas

Class: Lipid metabolism. Proteins placed by automatic annotation (unreviewed entries).

Member: cholesterol monooxygenase (side-chain-cleaving) (EC 1.14.15.6). Genes: Cyp11a1 (TRILEU_R05551, A0A852JF84)
  6 reduced [adrenodoxin] + cholesterol + 3 O2 + 6 H(+) = 4-methylpentanal + pregnenolone + 6 oxidized [adrenodoxin] + 4 H2O [RHEA:35739]
